One subsystem of EMBL GEMs Pseudorhodobacter antarcticus KCTC 23700, a genome-scale metabolic model of Pseudorhodobacter antarcticus KCTC 23700: 20 reactions and 19 genes.
The model file names no subsystems; reactions are grouped by the subsystem or pathway that their identifiers have in BiGG, VMH, KEGG or MetaCyc, so a group may be only a fragment of its pathway.

- L-Aspartate + GTP + IMP => N6-(1,2-Dicarboxyethyl)-AMP + GDP + 2 H+ + Phosphate in the cytosol. Adenylosuccinate synthase (EC 6.3.4.4), encoded by WP_050520923.1.
- N6-(1,2-Dicarboxyethyl)-AMP <=> AMP + Fumarate in the cytosol. Adenylsuccinate lyase (EC 4.3.2.2), encoded by WP_050518414.1.
- (S)-2-[5-Amino-1-(5-phospho-D-ribosyl)imidazole-4-carboxamido]succinate <=> 5-Amino-1-(5-Phospho-D-ribosyl)imidazole-4-carboxamide + Fumarate in the cytosol. Adenylosuccinate lyase (EC 4.3.2.2), encoded by WP_050518414.1.
- 10-Formyltetrahydrofolate + 5-Amino-1-(5-Phospho-D-ribosyl)imidazole-4-carboxamide <=> 5-Formamido-1-(5-phospho-D-ribosyl)imidazole-4-carboxamide + 5,6,7,8-Tetrahydrofolate in the cytosol. Phosphoribosylaminoimidazolecarboxamide formyltransferase (EC 2.1.2.3), encoded by WP_050519607.1.
- H2O + IMP <=> 5-Formamido-1-(5-phospho-D-ribosyl)imidazole-4-carboxamide in the cytosol. IMP cyclohydrolase (EC 3.5.4.10), encoded by WP_050519607.1.
- 10-Formyltetrahydrofolate + N1-(5-Phospho-D-ribosyl)glycinamide <=> N2-Formyl-N1-(5-phospho-D-ribosyl)glycinamide + H+ + 5,6,7,8-Tetrahydrofolate in the cytosol. Phosphoribosylglycinamide formyltransferase (EC 2.1.2.2), encoded by WP_050520589.1.
- ATP + N2-Formyl-N1-(5-phospho-D-ribosyl)glycinamide + L-Glutamine + H2O => ADP + 2-(Formamido)-N1-(5-phospho-D-ribosyl)acetamidine + L-Glutamate + H+ + Phosphate in the cytosol. Phosphoribosylformylglycinamidine synthase (EC 6.3.5.3), encoded by WP_050520300.1.
- ATP + 2-(Formamido)-N1-(5-phospho-D-ribosyl)acetamidine => ADP + 5-amino-1-(5-phospho-D-ribosyl)imidazole + 2 H+ + Phosphate in the cytosol. Phosphoribosylaminoimidazole synthase (EC 6.3.3.1), encoded by WP_050520588.1.
- L-Aspartate + Carbamoyl phosphate => N-Carbamoyl-L-aspartate + H+ + Phosphate in the cytosol. Aspartate carbamoyltransferase (EC 2.1.3.2), encoded by WP_050518382.1.
- (S)-Dihydroorotate + H2O <=> N-Carbamoyl-L-aspartate + H+ in the cytosol. Dihydroorotase (EC 3.5.2.3), encoded by WP_050518383.1 or WP_050520000.1.
- ATP + L-Glutamine + H2O + UTP => ADP + CTP + L-Glutamate + 2 H+ + Phosphate in the cytosol. CTP synthase (glutamine) (EC 6.3.4.2), encoded by WP_050520928.1.
- (S)-Dihydroorotate + O2 => Hydrogen peroxide + Orotate in the cytosol. Dihydoorotic acid dehydrogenase  irreversible (EC 1.3.99.11), no gene assigned.
- Orotidine 5'-phosphate + Diphosphate <=> Orotate + 5-Phospho-alpha-D-ribose 1-diphosphate in the cytosol. Orotate phosphoribosyltransferase (EC 2.4.2.10), encoded by WP_050520453.1.
- L-Glutamine + H2O + 5-Phospho-alpha-D-ribose 1-diphosphate => L-Glutamate + Diphosphate + 5-Phospho-beta-D-ribosylamine in the cytosol. Glutamine phosphoribosyldiphosphate amidotransferase (EC 2.4.2.14), encoded by WP_050520446.1.
- ATP + Glycine + 5-Phospho-beta-D-ribosylamine <=> ADP + N1-(5-Phospho-D-ribosyl)glycinamide + H+ + Phosphate in the cytosol. Phosphoribosylglycinamide synthase (EC 6.3.4.13), encoded by WP_050518803.1 or WP_050520588.1.
- H2O + IMP + NAD+ => H+ + NADH + Xanthosine 5'-phosphate in the cytosol. IMP dehydrogenase (EC 1.1.1.205), encoded by WP_050520256.1.
- ATP + Ammonium + Xanthosine 5'-phosphate => AMP + GMP + 2 H+ + Diphosphate in the cytosol. GMP synthase (EC 6.3.5.2), encoded by WP_050518582.1.
- ATP + L-Glutamine + H2O + Xanthosine 5'-phosphate => AMP + L-Glutamate + GMP + 2 H+ + Diphosphate in the cytosol. GMP synthase (EC 6.3.5.2), encoded by WP_050518582.1 or WP_050519240.1.
- H+ + Orotidine 5'-phosphate => CO2 + UMP in the cytosol. Orotidine-5'-phosphate decarboxylase (EC 4.1.1.23), encoded by WP_050519165.1.
- 5-amino-1-(5-phospho-D-ribosyl)imidazole-4-carboxylate + L-Aspartate + ATP => (S)-2-[5-Amino-1-(5-phospho-D-ribosyl)imidazole-4-carboxamido]succinate + ADP + H+ + Phosphate in the cytosol. Phosphoribosylaminoimidazolesuccinocarboxamide synthase (EC 6.3.2.6), encoded by WP_050519500.1 or WP_050520438.1.

Genes: WP_050518414.1, WP_050520923.1, WP_050519607.1, WP_050518382.1, WP_050520928.1, WP_050518383.1, WP_050520000.1, WP_050520589.1, WP_050520446.1, WP_050518582.1, WP_050519240.1, WP_050520256.1, WP_050519165.1, WP_050520453.1, WP_050518803.1, WP_050520588.1, WP_050519500.1, WP_050520438.1, WP_050520300.1

Subsystem: Purine and Pyrimidine Biosynthesis